S-adenosylmethioninamine biosynthesis in Arenimonas malthae CC-JY-1

Class: Amine and polyamine biosynthesis. Proteins placed by automatic annotation (unreviewed entries).

Sub-pathway: S-adenosylmethioninamine from S-adenosyl-L-methionine
Step 1 of 1: adenosylmethionine decarboxylase (EC 4.1.1.50). Genes: speD (N790_13695, A0A091BJA9)
  S-adenosyl-L-methionine + H(+) = S-adenosyl 3-(methylsulfanyl)propylamine + CO2 [RHEA:15981]
